Lipid metabolism > sphingolipid biosynthesis > ketosphinganine reductase (TSC10)
Aquilegia oxysepala, MapMan bin assignment (PLAZA 5.0)

Identifier: 5.4.3
Parent bin: Lipid metabolism > sphingolipid biosynthesis

Genes assigned to this bin (1):
- Aqoxy2G03298
